Organism: Pelagivirga sediminicola. Proteins placed by automatic annotation (unreviewed entries).

Sub-pathway: betaine aldehyde from choline (cytochrome c reductase route)
Step 1 of 1: choline dehydrogenase (EC 1.1.99.1). Genes: betA (DC366_10350, A0A2T7G6K4)
  choline + A = betaine aldehyde + AH2 [RHEA:17433]

Pathway: betaine biosynthesis via choline pathway (amine and polyamine biosynthesis) in Pelagivirga sediminicola.
